Pentose phosphate pathway - Legionella oakridgensis
KEGG pathway lok00030
Organism: Legionella oakridgensis (Prokaryotes > Bacteria > other Gammaproteobacteria > Legionella)
Projected from a reference pathway through KEGG orthologs, so not all of it need apply to this organism.
Class: Metabolism > Carbohydrate metabolism

Entner-Doudoroff pathway, glucose-6P => glyceraldehyde-3P + pyruvate (module M00008, complete in this genome)
1) beta-D-Glucose 6-phosphate => D-Glucono-1,5-lactone 6-phosphate. beta-D-Glucose 6-phosphate + NADP+ <=> D-Glucono-1,5-lactone 6-phosphate + NADPH + H+ (R02736, EC 1.1.1.363, 1.1.1.49). Catalysed by glucose-6-phosphate 1-dehydrogenase: zwf (Loa_01756).
2) D-Glucono-1,5-lactone 6-phosphate => 6-Phospho-D-gluconate. D-Glucono-1,5-lactone 6-phosphate + H2O <=> 6-Phospho-D-gluconate (R02035, EC 3.1.1.31). Catalysed by 6-phosphogluconolactonase: pgl (Loa_01755).
3) 6-Phospho-D-gluconate => 2-Dehydro-3-deoxy-6-phospho-D-gluconate. 6-Phospho-D-gluconate <=> 2-Dehydro-3-deoxy-6-phospho-D-gluconate + H2O (R02036, EC 4.2.1.12). Catalysed by phosphogluconate dehydratase: edd (Loa_01754).
4) 2-Dehydro-3-deoxy-6-phospho-D-gluconate <=> D-Glyceraldehyde 3-phosphate + Pyruvate (R05605, EC 4.1.2.14). Catalysed by 2-dehydro-3-deoxyphosphogluconate aldolase / (4S)-4-hydroxy-2-oxoglutarate aldolase: eda2 (Loa_01752), eda1 (Loa_01170).

Pentose phosphate pathway (Pentose phosphate cycle) (module M00004, partly present)
1) beta-D-Glucose 6-phosphate => D-Glucono-1,5-lactone 6-phosphate. Reaction R02736 (zwf), as in step 1 of module M00008. Alternatively: beta-D-Glucose 6-phosphate + NAD+ <=> D-Glucono-1,5-lactone 6-phosphate + NADH + H+ (R10907, EC 1.1.1.363). Catalysed by glucose-6-phosphate 1-dehydrogenase: zwf.
2) D-Glucono-1,5-lactone 6-phosphate => 6-Phospho-D-gluconate. Reaction R02035 (pgl), as in step 2 of module M00008.
3) 6-Phospho-D-gluconate => D-Ribulose 5-phosphate. Reaction R01528 or R10221. No gene is listed for this step.
4) D-Ribulose 5-phosphate <=> D-Xylulose 5-phosphate (R01529, EC 5.1.3.1). Catalysed by ribulose-phosphate 3-epimerase: rpe (Loa_01938).
5) From the product of step 3: D-Ribulose 5-phosphate <=> D-Ribose 5-phosphate. D-Ribose 5-phosphate <=> D-Ribulose 5-phosphate (R01056, EC 5.3.1.6). Catalysed by ribose 5-phosphate isomerase A: rpiA (Loa_00121).
6) D-Ribose 5-phosphate + D-Xylulose 5-phosphate <=> Sedoheptulose 7-phosphate + D-Glyceraldehyde 3-phosphate. Sedoheptulose 7-phosphate + D-Glyceraldehyde 3-phosphate <=> D-Ribose 5-phosphate + D-Xylulose 5-phosphate (R01641, EC 2.2.1.1). Catalysed by transketolase: tktA (Loa_00167).
7) Sedoheptulose 7-phosphate + D-Glyceraldehyde 3-phosphate <=> D-Erythrose 4-phosphate + D-Fructose 6-phosphate. Reaction R08575. No gene is listed for this step.
8) D-Erythrose 4-phosphate + D-Xylulose 5-phosphate <=> D-Fructose 6-phosphate + D-Glyceraldehyde 3-phosphate. D-Fructose 6-phosphate + D-Glyceraldehyde 3-phosphate <=> D-Erythrose 4-phosphate + D-Xylulose 5-phosphate (R01067, EC 2.2.1.1). Catalysed by transketolase: tktA.
9) D-Fructose 6-phosphate <=> alpha-D-Glucose 6-phosphate. alpha-D-Glucose 6-phosphate <=> D-Fructose 6-phosphate (R13199, EC 5.3.1.9). Catalysed by glucose-6-phosphate isomerase: pgi (Loa_01094).
10) alpha-D-Glucose 6-phosphate <=> beta-D-Glucose 6-phosphate (R02739, EC 5.3.1.9). Catalysed by glucose-6-phosphate isomerase: pgi.

Further reactions
  D-Fructose 6-phosphate => D-Fructose 1,6-bisphosphate. ATP + D-Fructose 6-phosphate <=> ADP + D-Fructose 1,6-bisphosphate (R00756, EC 2.7.1.11). Catalysed by ATP-dependent phosphofructokinase / diphosphate-dependent phosphofructokinase: pfkA (Loa_00925).
  D-Fructose 1,6-bisphosphate <=> D-Glyceraldehyde 3-phosphate. D-Fructose 1,6-bisphosphate <=> Glycerone phosphate + D-Glyceraldehyde 3-phosphate (R01068, EC 4.1.2.13). Catalysed by fructose-bisphosphate aldolase, class I: fba (Loa_00782).
  D-Ribose 5-phosphate <=> 5-Phospho-alpha-D-ribose 1-diphosphate. ATP + D-Ribose 5-phosphate <=> AMP + 5-Phospho-alpha-D-ribose 1-diphosphate (R01049, EC 2.7.6.1). Catalysed by ribose-phosphate pyrophosphokinase: Loa_00548, Loa_01301.
  D-Fructose 6-phosphate <=> D-Fructose 1,6-bisphosphate. Diphosphate + D-Fructose 6-phosphate <=> Orthophosphate + D-Fructose 1,6-bisphosphate (R00764, EC 2.7.1.90). Catalysed by ATP-dependent phosphofructokinase / diphosphate-dependent phosphofructokinase: pfkA.
  alpha-D-Glucose 6-phosphate <=> beta-D-Fructose 6-phosphate (R02740, EC 5.3.1.9). Catalysed by glucose-6-phosphate isomerase: pgi.
  alpha-D-Ribose 1-phosphate <=> D-Ribose 5-phosphate (R01057, EC 5.4.2.2, 5.4.2.7). Catalysed by phosphopentomutase: Loa_02470; phosphomannomutase / phosphoglucomutase: Loa_00702.
  beta-D-Glucose <=> D-Glucono-1,5-lactone. beta-D-Glucose + NAD+ <=> D-Glucono-1,5-lactone + NADH + H+ (R01520, EC 1.1.1.47). Catalysed by glucose 1-dehydrogenase: Loa_02537.
  beta-D-Glucose <=> D-Glucono-1,5-lactone. beta-D-Glucose + NADP+ <=> D-Glucono-1,5-lactone + NADPH + H+ (R01521, EC 1.1.1.47). Catalysed by glucose 1-dehydrogenase: Loa_02537.
  2-Deoxy-D-ribose 1-phosphate <=> 2-Deoxy-D-ribose 5-phosphate (R02749, EC 5.4.2.7). Catalysed by phosphopentomutase: Loa_02470.
  2-Deoxy-D-ribose 5-phosphate <=> D-Glyceraldehyde 3-phosphate. 2-Deoxy-D-ribose 5-phosphate <=> D-Glyceraldehyde 3-phosphate + Acetaldehyde (R01066, EC 4.1.2.4). Catalysed by deoxyribose-phosphate aldolase: Loa_01780.

Modules complete in this genome
  PRPP biosynthesis, ribose-5P => PRPP (M00005)
  Entner-Doudoroff pathway, glucose-6P => glyceraldehyde-3P + pyruvate (M00008)
